Organism: Gimesia panareensis. Proteins placed by automatic annotation (unreviewed entries).

Sub-pathway: 5-phospho-alpha-D-ribose 1-diphosphate from D-ribose 5-phosphate (route I)
Step 1 of 1: ribose-phosphate diphosphokinase (EC 2.7.6.1). Genes: prs_2 (Enr10x_42780, A0A517QBB8)
  D-ribose 5-phosphate + ATP = 5-phospho-alpha-D-ribose 1-diphosphate + AMP + H(+) [RHEA:15609]

Pathway: 5-phospho-alpha-D-ribose 1-diphosphate biosynthesis (metabolic intermediate biosynthesis) in Gimesia panareensis.
